Ethanolamine degradation in Pseudofrankia asymbiotica

Class: Amine and polyamine degradation. Proteins placed by automatic annotation (unreviewed entries).

Member: ethanolamine ammonia-lyase (EC 4.3.1.7). Genes: eutB (BL253_14105, A0A1V2IB19), eutC (BL253_14100, A0A1V2IBA4)
  ethanolamine = acetaldehyde + NH4(+) [RHEA:15313]
